Pathway: Alanine, aspartate and glutamate metabolism - Penaeus monodon (black tiger shrimp)
KEGG pathway pmoo00250
Organism: Penaeus monodon (black tiger shrimp) (Eukaryotes > Animals > other Arthropods > Crustaceans)
Genes are placed on KEGG's reference pathway by orthology. The organism may not use every step.
Class: Metabolism > Amino acid metabolism

[GABA (gamma-Aminobutyrate) shunt (module M00027, complete in this genome)]
(1) L-Glutamate => 4-Aminobutanoate. L-Glutamate <=> 4-Aminobutanoate + CO2 (R00261, EC 4.1.1.15). Catalysed by glutamate decarboxylase: Gad1 (119576999).
(2) 4-Aminobutanoate <=> Succinate semialdehyde. 4-Aminobutanoate + 2-Oxoglutarate <=> Succinate semialdehyde + L-Glutamate (R01648, EC 2.6.1.19). Catalysed by 4-aminobutyrate aminotransferase / (S)-3-amino-2-methylpropionate transaminase: Gabat (119576124).
(3) Succinate semialdehyde => Succinate. Succinate semialdehyde + NAD+ + H2O <=> Succinate + NADH + H+ (R00713, EC 1.2.1.24). Catalysed by succinate-semialdehyde dehydrogenase: 119574106, 119577885.

[Further reactions]
- L-Glutamate <=> Ammonia + 2-Oxoglutarate. L-Glutamate + NAD+ + H2O <=> 2-Oxoglutarate + Ammonia + NADH + H+ (R00243, EC 1.4.1.3). Catalysed by glutamate dehydrogenase (NAD(P)+): Gdh (119594874).
- L-Glutamine + 2-Oxoglutarate => L-Glutamate. 2 L-Glutamate + NAD+ <=> L-Glutamine + 2-Oxoglutarate + NADH + H+ (R00093, EC 1.4.1.14). Catalysed by glutamate synthase (NADH): 119584663.
- L-Glutamate <=> Ammonia + 2-Oxoglutarate. L-Glutamate + NADP+ + H2O <=> 2-Oxoglutarate + Ammonia + NADPH + H+ (R00248, EC 1.4.1.3). Catalysed by glutamate dehydrogenase (NAD(P)+): Gdh.
- L-Glutamate => L-Glutamine. ATP + L-Glutamate + Ammonia <=> ADP + Orthophosphate + L-Glutamine (R00253, EC 6.3.1.2). Catalysed by glutamine synthetase: 119588541, 119588542, 119588543, 119588544, 119588841.
- L-Glutamine => Ammonia + L-Glutamate. L-Glutamine + H2O <=> L-Glutamate + Ammonia (R00256, EC 3.5.1.2, 6.3.5.5). Catalysed by glutaminase: 119575265, 119592189; carbamoyl-phosphate synthase / aspartate carbamoyltransferase / dihydroorotase: 119580557.
- L-Glutamine => Carbamoyl phosphate. 2 ATP + L-Glutamine + HCO3- + H2O <=> 2 ADP + Orthophosphate + L-Glutamate + Carbamoyl phosphate (R00575, EC 6.3.5.5). Catalysed by carbamoyl-phosphate synthase / aspartate carbamoyltransferase / dihydroorotase: 119580557.
- 2-Oxoglutaramate => 2-Oxoglutarate. 2-Oxoglutaramate + H2O <=> 2-Oxoglutarate + Ammonia (R00269, EC 3.5.1.3). Catalysed by omega-amidase: 119580048, 119580466.
- L-Glutamine => D-Glucosamine 6-phosphate. L-Glutamine + D-Fructose 6-phosphate <=> L-Glutamate + D-Glucosamine 6-phosphate (R00768, EC 2.6.1.16). Catalysed by glutamine---fructose-6-phosphate transaminase (isomerizing): 119572340.
- L-Glutamine => 5-Phosphoribosylamine. 5-Phosphoribosylamine + Diphosphate + L-Glutamate <=> L-Glutamine + 5-Phospho-alpha-D-ribose 1-diphosphate + H2O (R01072, EC 2.4.2.14). Catalysed by amidophosphoribosyltransferase: 119593655.
- (S)-1-Pyrroline-5-carboxylate <=> L-Glutamate. (S)-1-Pyrroline-5-carboxylate + NAD+ + 2 H2O <=> L-Glutamate + NADH + H+ (R00707, EC 1.2.1.88). Catalysed by 1-pyrroline-5-carboxylate dehydrogenase: P5CDh1 (119578838).
- (S)-1-Pyrroline-5-carboxylate <=> L-Glutamate. (S)-1-Pyrroline-5-carboxylate + NADP+ + 2 H2O <=> L-Glutamate + NADPH + H+ (R00708, EC 1.2.1.88). Catalysed by 1-pyrroline-5-carboxylate dehydrogenase: P5CDh1.
- L-Alanine <=> Pyruvate. L-Alanine + 2-Oxoglutarate <=> Pyruvate + L-Glutamate (R00258, EC 2.6.1.2). Catalysed by alanine transaminase: 119586106.
- L-Alanine => Pyruvate. L-Alanine + Glyoxylate <=> Pyruvate + Glycine (R00369, EC 2.6.1.44). Catalysed by alanine-glyoxylate transaminase / (R)-3-amino-2-methylpropionate-pyruvate transaminase: 119579718; alanine-glyoxylate transaminase / serine-glyoxylate transaminase / serine-pyruvate transaminase: Agxt (119592490).
- 2-Oxosuccinamate => Oxaloacetate. 2-Oxosuccinamate + H2O <=> Oxaloacetate + Ammonia (R00348, EC 3.5.1.3). Catalysed by omega-amidase: 119580048, 119580466.
- L-Aspartate <=> Oxaloacetate. L-Aspartate + 2-Oxoglutarate <=> Oxaloacetate + L-Glutamate (R00355, EC 2.6.1.1). Catalysed by aspartate aminotransferase, cytoplasmic: Got1 (119593398); aspartate aminotransferase, mitochondrial: Got2 (119575290).
- D-Aspartate => Oxaloacetate. D-Aspartate + H2O + Oxygen <=> Oxaloacetate + Ammonia + Hydrogen peroxide (R00359, EC 1.4.3.1). Catalysed by D-aspartate oxidase: 119586289, 119586533.
- L-Asparagine => L-Aspartate. L-Asparagine + H2O <=> L-Aspartate + Ammonia (R00485, EC 3.5.1.1). Catalysed by L-asparaginase / beta-aspartyl-peptidase: 119595872.
- L-Aspartate => N6-(1,2-Dicarboxyethyl)-AMP. GTP + IMP + L-Aspartate <=> GDP + Orthophosphate + N6-(1,2-Dicarboxyethyl)-AMP (R01135, EC 6.3.4.4). Catalysed by adenylosuccinate synthase: Adss (119594391).
- L-Aspartate => N-Carbamoyl-L-aspartate. Carbamoyl phosphate + L-Aspartate <=> Orthophosphate + N-Carbamoyl-L-aspartate (R01397, EC 2.1.3.2). Catalysed by carbamoyl-phosphate synthase / aspartate carbamoyltransferase / dihydroorotase: 119580557.
- L-Aspartate => N-(L-Arginino)succinate. ATP + L-Citrulline + L-Aspartate <=> AMP + Diphosphate + N-(L-Arginino)succinate (R01954, EC 6.3.4.5). Catalysed by argininosuccinate synthase: Ass (119572464).

[Compounds on the reference map, across all species]
Ammonia; Pyruvate; L-Glutamate; 2-Oxoglutarate; Oxaloacetate; L-Alanine; Succinate; L-Aspartate; L-Glutamine; Fumarate; L-Asparagine; Citrate; Carbamoyl phosphate; Succinate semialdehyde; 4-Aminobutanoate; D-Glucosamine 6-phosphate; D-Aspartate; N-Carbamoyl-L-aspartate; 2-Oxoglutaramate; N-Acetyl-L-aspartate; 2-Oxosuccinamate; 5-Phosphoribosylamine; N-(L-Arginino)succinate; N6-(1,2-Dicarboxyethyl)-AMP; (S)-1-Pyrroline-5-carboxylate; N-Acetylaspartylglutamate; beta-Citryl-L-glutamate; N-Acetylaspartylglutamylglutamate

[Modules complete in this genome]
- GABA (gamma-Aminobutyrate) shunt (M00027)

[Related pathways]
- Glycolysis / Gluconeogenesis; Citrate cycle (TCA cycle); Arginine biosynthesis; Purine metabolism; Pyrimidine metabolism; Glycine, serine and threonine metabolism; Lysine biosynthesis; Arginine and proline metabolism; Histidine metabolism; beta-Alanine metabolism; D-Amino acid metabolism; Glutathione metabolism; Amino sugar and nucleotide sugar metabolism; Pyruvate metabolism; Glyoxylate and dicarboxylate metabolism; Butanoate metabolism; Nicotinate and nicotinamide metabolism; Pantothenate and CoA biosynthesis; Porphyrin metabolism; Nitrogen metabolism
